Menaquinone biosynthesis in Labedella phragmitis

Class: Quinol/quinone metabolism. Proteins placed by automatic annotation (unreviewed entries).

Sub-pathway: menaquinol from 1,4-dihydroxy-2-naphthoate
Step 1 of 2: 1,4-dihydroxy-2-naphthoate polyprenyltransferase (EC 2.5.1.74). Genes: menA (ELQ90_09265, A0A3S4DLK8)
  an all-trans-polyprenyl diphosphate + 1,4-dihydroxy-2-naphthoate + H(+) = a 2-demethylmenaquinol + CO2 + diphosphate [RHEA:26478]
Step 2 of 2: demethylmenaquinone methyltransferase (EC 2.1.1.163). Genes: menG (ELQ90_09230, A0A444PTL6)
  a 2-demethylmenaquinol + S-adenosyl-L-methionine = a menaquinol + S-adenosyl-L-homocysteine + H(+) [RHEA:42640]

Not placed at a step:
Member: o-succinylbenzoate synthase (EC 4.2.1.113). Genes: menC (ELQ90_09280, A0A3S3ZPZ9)
  (1R,6R)-6-hydroxy-2-succinyl-cyclohexa-2,4-diene-1-carboxylate = 2-succinylbenzoate + H2O [RHEA:10196]
Member: 2-succinyl-5-enolpyruvyl-6-hydroxy-3-cyclohexene-1-carboxylic-acid synthase (EC 2.2.1.9). Genes: menD (ELQ90_09250, A0A444PT02)
  isochorismate + 2-oxoglutarate + H(+) = 5-enolpyruvoyl-6-hydroxy-2-succinyl-cyclohex-3-ene-1-carboxylate + CO2 [RHEA:25593]
Member: 1,4-dihydroxy-2-naphthoyl-CoA synthase (EC 4.1.3.36). Genes: menB (ELQ90_09275, A0A3S4AL27)
  2-succinylbenzoyl-CoA + H(+) = 1,4-dihydroxy-2-naphthoyl-CoA + H2O [RHEA:26562]
Other members. Genes: menC (ELQ90_04620, A0A444PZ83)
